Polyketide sugar unit biosynthesis - Tardiphaga robiniae
KEGG pathway trb00523
Organism: Tardiphaga robiniae (Prokaryotes > Bacteria > Alphaproteobacteria > Tardiphaga)
Projected from a reference pathway through KEGG orthologs, so not all of it need apply to this organism.
Class: Metabolism > Metabolism of terpenoids and polyketides

dTDP-L-Rha biosynthesis, Glc-1P => dTDP-L-Rha (module M00793, complete in this genome)
Step 1: D-Glucose 1-phosphate => dTDP-glucose. dTTP + D-Glucose 1-phosphate <=> Diphosphate + dTDP-glucose (R02328, EC 2.7.7.24). Catalysed by glucose-1-phosphate thymidylyltransferase: rfbA (HB776_03580).
Step 2: dTDP-glucose => dTDP-4-oxo-6-deoxy-D-glucose. dTDP-glucose <=> dTDP-4-oxo-6-deoxy-D-glucose + H2O (R06513, EC 4.2.1.46). Catalysed by dTDP-glucose 4,6-dehydratase: HB776_03165, rfbB (HB776_03585).
Step 3: dTDP-4-oxo-6-deoxy-D-glucose <=> dTDP-4-dehydro-beta-L-rhamnose (R06514, EC 5.1.3.13). Catalysed by dTDP-4-dehydrorhamnose 3,5-epimerase: rfbC (HB776_03575).
Step 4: dTDP-4-dehydro-beta-L-rhamnose => dTDP-L-rhamnose. dTDP-L-rhamnose + NADP+ <=> dTDP-4-dehydro-beta-L-rhamnose + NADPH + H+ (R02777, EC 1.1.1.133). Catalysed by dTDP-4-dehydrorhamnose reductase: HB776_03115, rfbD (HB776_03570).

Compounds on the reference map, across all species
D-Glucose 1-phosphate; dTDP-4-dehydro-beta-L-rhamnose; dTDP-glucose; dTDP-6-deoxy-beta-L-talose; dTDP-L-rhamnose; dTDP-4-amino-4,6-dideoxy-D-glucose; dTDP-D-glucuronate; dTDP-3,4-dioxo-2,6-dideoxy-D-glucose; dTDP-D-fucose; dTDP-4-dimethylamino-4,6-dideoxy-5-C-methyl-D-allose; dTDP-4-oxo-5-C-methyl-L-rhamnose; dTDP-4-amino-4,6-dideoxy-5-C-methyl-D-allose; dTDP-4-oxo-6-deoxy-D-glucose; dTDP-3-oxo-6-deoxy-D-glucose; dTDP-3-oxo-4,6-dideoxy-D-glucose; dTDP-3-amino-3,4,6-trideoxy-D-glucose; dTDP-D-desosamine; dTDP-6-deoxy-D-allose; dTDP-3-methyl-4-oxo-2,6-dideoxy-L-allose; dTDP-L-mycarose; Maltol; dTDP-L-megosamine; dTDP-L-olivose; dTDP-L-oleandrose; dTDP-4-oxo-2,6-dideoxy-D-glucose; dTDP-3-amino-3,6-dideoxy-D-glucose; dTDP-4-oxo-6-deoxy-D-allose; dTDP-4-oxo-2,6-dideoxy-L-mannose; dTDP-4-oxo-2,6-dideoxy-D-allose; dTDP-D-mycaminose; dTDP-3-amino-2,3,6-trideoxy-4-keto-D-glucose; dTDP-5-dimethyl-L-lyxose; dTDP-3-oxo-2,6-dideoxy-D-glucose; dTDP-2,6-dideoxy-D-kanosamine; dTDP-D-angolosamine; dTDP-4-oxo-2,3,6-trideoxy-D-glucose; dTDP-4-amino-2,3,4,6-tetradeoxy-D-glucose; dTDP-D-forosamine; dTDP-3-methyl-4-oxo-2,6-dideoxy-D-glucose; dTDP-3-amino-3,6-dideoxy-alpha-D-galactopyranose; dTDP-3-dimethylamino-3,6-dideoxy-alpha-D-galactopyranose; dTDP-3-dehydro-6-deoxy-alpha-D-galactopyranose; dTDP-3-acetamido-3,6-dideoxy-alpha-D-galactopyranose; dTDP-alpha-D-fucofuranose; dTDP-3-O-methyl-4-oxo-2,6-dideoxy-L-mannose; dTDP-3-N,N-dimethylamino-2,3,6-trideoxy-4-keto-D-glucose; dTDP-3-N,N-dimethylamino-4-oxo-2,3,6-trideoxy-L-allose; dTDP-4-hydroxyamino-4,6-dideoxy-alpha-D-glucose; dTDP-4-deoxy-4-thio-alpha-D-digitoxose; dTDP-3-O-methyl-beta-L-rhamnose; dTDP-4-oxo-alpha-D-xylose; dTDP-4-oxo-2-deoxy-alpha-D-pentos-2-ene; dTDP-4-oxo-2-deoxy-beta-L-xylose; dTDP-4-amino-2,4-dideoxy-beta-L-xylose; dTDP-4-methylamino-2,4-dideoxy-beta-L-xylose; dTDP-4-ethylamino-3-O-methyl-2,4-dideoxy-L-threo-pentopyranose; dTDP-3-methyl-4-oxo-alpha-D-ribopyranose; dTDP-madurosamine

Modules complete in this genome
* dTDP-L-Rha biosynthesis, Glc-1P => dTDP-L-Rha (M00793)

Related pathways
* Novobiocin biosynthesis; Amino sugar and nucleotide sugar metabolism; Streptomycin biosynthesis
